One subsystem of Minicystis-rosea (paromita98/RECONSTRUCTION-OF-GENOME-SCALE-METABOLIC-MODEL), a genome-scale metabolic model of Minicystis rosea: 6 reactions and 5 genes.

1. S-Adenosyl-L-methionine:L-methionine S-methyltransferase, EC 2.1.1.12
   L-Methionine + S-Adenosyl-L-methionine ⇌ S-Adenosyl-homocysteine + S-Methyl-L-methionine  (cytosol)

2. L-methionine methanethiol-lyase (deaminating;2-oxobutanoate-forming), EC 4.4.1.11
   H2O + L-Methionine → NH3 + MTTL + 2-Oxobutyrate  (cytosol)
   Genes: NZ_CP016211_1_13110955_13112082 or NZ_CP016211_1_5854424_5853300 or NZ_CP016211_1_9804718_9805869

3. Selenomethionine methanethiol-lyase (deaminating), EC 4.4.1.1, 4.2.1.15
   H2O + Selenomethionine ⇌ NH3 + 2-Oxobutyrate + Methaneselenol  (cytosol)
   Genes: NZ_CP016211_1_13110955_13112073 or NZ_CP016211_1_5854424_5853300 or NZ_CP016211_1_9804865_9805869

4. L-methionine methanethiol-lyase, EC 4.4.1.11
   L-Methionine ⇌ MTTL + 2-Aminobut-2-enoate  (cytosol)
   Genes: NZ_CP016211_1_13110955_13112082 or NZ_CP016211_1_5854424_5853300 or NZ_CP016211_1_9804718_9805869

5. 2-Aminobut-2-enoate aminohydrolase (spontaneous), EC 4.4.1.1, 4.2.1.15
   H2O + 2-Aminobut-2-enoate → NH3 + 2-Oxobutyrate  (cytosol)
   Genes: NZ_CP016211_1_13110955_13112073 or NZ_CP016211_1_5854424_5853300 or NZ_CP016211_1_9804865_9805869

6. S-Adenosyl-L-methionine:L-methionine S-methyltransferase, EC 2.1.1.12
   S-Adenosyl-L-methionine + Selenomethionine → S-Adenosyl-homocysteine + Se-Methylselenomethionine  (cytosol)

Subsystem: seleno-amino acid detoxification and volatilization I